Carbon fixation in photosynthetic organisms in Vibrio splendidus
Subsystem of Vibrio_splendidus_S52_bc47_testmultiplegenomes (TheMEMOLab/SalmonMicrobialGenomeAtlas_SMGA), a genome-scale metabolic model of Vibrio splendidus. It holds 3 reactions and 4 genes.
The model file names no subsystems; reactions are grouped by the subsystem or pathway that their identifiers have in BiGG, VMH, KEGG or MetaCyc, so a group may be only a fragment of its pathway.

1. D Fructose 6 phosphate D glyceraldehyde 3 phosphate glycolaldehyde transferase, EC 2.2.1.1
   D-Fructose 6-phosphate + Glyceraldehyde 3-phosphate <=> D-Xylulose 5-phosphate + D-Erythrose 4-phosphate  (cytosol)
   Genes: Vibrio_splendidus_S52_bc47__testmultiplegenomes.RAST.CDS.3741 or Vibrio_splendidus_S52_bc47__testmultiplegenomes.RAST.CDS.1500

2. Sedoheptulose 1 7 bisphosphate D glyceraldehyde 3 phosphate lyase, EC 4.1.2.-, 4.1.2.13
   Sedoheptulose 1,7-bisphosphate <=> Dihydroxyacetone phosphate + D-Erythrose 4-phosphate  (cytosol)
   Genes: Vibrio_splendidus_S52_bc47__testmultiplegenomes.RAST.CDS.1503

3. ATP D ribulose 5 phosphate 1 phosphotransferase, EC 2.7.1.19
   ATP + D-Ribulose 5-phosphate => H+ + ADP + D-Ribulose 1,5-bisphosphate  (cytosol)
   Genes: Vibrio_splendidus_S52_bc47__testmultiplegenomes.RAST.CDS.1321

Genes: Vibrio_splendidus_S52_bc47__testmultiplegenomes.RAST.CDS.3741, Vibrio_splendidus_S52_bc47__testmultiplegenomes.RAST.CDS.1500, Vibrio_splendidus_S52_bc47__testmultiplegenomes.RAST.CDS.1321, Vibrio_splendidus_S52_bc47__testmultiplegenomes.RAST.CDS.1503